Coenzyme F420 biosynthesis in Prauserella rugosa

Class: Cofactor biosynthesis. Proteins placed by automatic annotation (unreviewed entries).

Member: phosphoenolpyruvate guanylyltransferase (EC 2.7.7.105). Genes: fbiD (JD82_04718, A0A660CHJ0)
  phosphoenolpyruvate + GTP + H(+) = enolpyruvoyl-2-diphospho-5'-guanosine + diphosphate [RHEA:30519]
